A KEGG organism pathway
Organism: Marinagarivorans cellulosilyticus (Prokaryotes > Bacteria > other Gammaproteobacteria > Marinagarivorans)
Genes are placed on KEGG's reference pathway by orthology. The organism may not use every step.
Only part of this genome's gene assignments is listed here.

## Reaction sequence 1
1. D-Glucose 1-phosphate => dTDP-glucose. dTTP + D-Glucose 1-phosphate <=> Diphosphate + dTDP-glucose (R02328, EC 2.7.7.24). Catalysed by glucose-1-phosphate thymidylyltransferase: MARGE09_P2543.
2. dTDP-glucose => dTDP-4-oxo-6-deoxy-D-glucose. dTDP-glucose <=> dTDP-4-oxo-6-deoxy-D-glucose + H2O (R06513, EC 4.2.1.46). Catalysed by dTDP-glucose 4,6-dehydratase: MARGE09_P2547.
3. dTDP-4-oxo-6-deoxy-D-glucose <=> dTDP-4-dehydro-beta-L-rhamnose (R06514, EC 5.1.3.13). Catalysed by dTDP-4-dehydrorhamnose 3,5-epimerase: MARGE09_P2545.
4. dTDP-4-dehydro-beta-L-rhamnose => dTDP-L-rhamnose. dTDP-L-rhamnose + NADP+ <=> dTDP-4-dehydro-beta-L-rhamnose + NADPH + H+ (R02777, EC 1.1.1.133). Catalysed by dTDP-4-dehydrorhamnose reductase: MARGE09_P1517, MARGE09_P2546.

## Further reactions
D-Glucose 1-phosphate <=> D-Glucose 6-phosphate (R08639, EC 5.4.2.2). Catalysed by phosphoglucomutase: MARGE09_P3866; phosphomannomutase / phosphoglucomutase: MARGE09_P0636.
1D-myo-Inositol 3-phosphate => myo-Inositol. 1D-myo-Inositol 3-phosphate + H2O <=> myo-Inositol + Orthophosphate (R01187, EC 3.1.3.25). Catalysed by myo-inositol-1(or 4)-monophosphatase: MARGE09_P0507.
D-Glucose => D-Glucose 6-phosphate. ATP + D-Glucose <=> ADP + D-Glucose 6-phosphate (R00299, EC 2.7.1.2). Catalysed by glucokinase: MARGE09_P3179.

Name of this pathway: Streptomycin biosynthesis - Marinagarivorans cellulosilyticus
KEGG pathway marq00521
Class: Metabolism > Biosynthesis of other secondary metabolites

Streptomycin is an aminocyclitol-aminoglycoside antibiotic produced by Streptomyces griseus. Streptomycin consists of aminocyclitol (streptidine), 6-deoxyhexose (streptose), and N-methyl-L-glucosamine moieties, which are formed by independent biosynthetic pathways. All of the moieties are derived from D-glucose. The streptidine moiety is synthesized via myo-inositol, which is then oxidized at C-1 and transaminated to give scyllo-inosamine. After phosphorylation, the compound is transamidinated by arginine. The same procedure is repeated at the C-3 position. The streptose moiety is made from D-glucose via a dTDP-glucose pathway. The exact biosynthetic route for the N-methyl-L-glucosamine moiety is unknown, though the biosynthetic gene cluster have been proposed.

## Modules complete in this genome
dTDP-L-Rha biosynthesis, Glc-1P => dTDP-L-Rha (M00793)
